Pathway: Methane metabolism - Mycolicibacterium rufum
KEGG pathway mrf00680
Organism: Mycolicibacterium rufum (Prokaryotes > Bacteria > Actinomycetota > Mycolicibacterium)
The steps and any description are KEGG's general ones. This genome's genes are matched to them by orthology.
Class: Metabolism > Energy metabolism

Methane is metabolized principally by methanotrophs and methanogens in the global carbon cycle. Methanotrophs consume methane as the only source of carbon, while methanogens produce methane as a metabolic byproduct. Methylotrophs, which are microorganisms that can obtain energy for growth by oxidizing one-carbon compounds, such as methanol and methane, are situated between methanotrophs and methanogens. Methanogens can obtain energy for growth by converting a limited number of substrates to methane under anaerobic conditions. Three types of methanogenic pathways are known: CO2 to methane, methanol to methane, and acetate to methane. Methanogens use 2-mercaptoethanesulfonate (CoM; coenzyme M) as the terminal methyl carrier in methanogenesis and have four enzymes for CoM biosynthesis. Coenzyme B-Coenzyme M heterodisulfide reductase (Hdr), requiring for the final reaction steps of methanogenic pathway, is divided into two types: cytoplasmic HdrABC in most methanogens and membrane-bound HdrED in Methanosarcina species. In methanotrophs and methyltrophs methane is oxidized to form formaldehyde, which is at the diverging point for further oxidation to CO2 for energy source and assimilation for biosynthesis. There are three pathways that convert formaldehyde to C2 or C3 compounds: serine pathway, ribulose monophosphate pathway, and xylulose monophosphate pathway. The first two pathways are found in prokaryotes and the third is found in yeast. As a special case of methylotrophs, various amines can be used as carbon sources in trimethylamine metabolism.

Serine biosynthesis, glycerate-3P => serine (module M00020, complete in this genome):
Step 1: 3-Phospho-D-glycerate => 3-Phosphonooxypyruvate. 3-Phospho-D-glycerate + NAD+ <=> 3-Phosphonooxypyruvate + NADH + H+ (R01513, EC 1.1.1.95). Catalysed by D-3-phosphoglycerate dehydrogenase / 2-oxoglutarate reductase: serA (MJO55_09575).
Step 2: 3-Phosphonooxypyruvate => O-Phospho-L-serine. O-Phospho-L-serine + 2-Oxoglutarate <=> 3-Phosphonooxypyruvate + L-Glutamate (R04173, EC 2.6.1.52). Catalysed by phosphoserine aminotransferase: serC (MJO55_22875).
Step 3: O-Phospho-L-serine => L-Serine. O-Phospho-L-serine + H2O <=> L-Serine + Orthophosphate (R00582, EC 3.1.3.3). Catalysed by phosphoserine phosphatase: serB (MJO55_09360).

F420 biosynthesis, archaea (module M00378, partly present):
Step 1: 5-Amino-6-(1-D-ribitylamino)uracil => 5-Amino-5-(4-hydroxybenzyl)-6-(D-ribitylimino)-5,6-dihydrouracil. 5-Amino-6-(1-D-ribitylamino)uracil + L-Tyrosine + S-Adenosyl-L-methionine <=> 5-Amino-5-(4-hydroxybenzyl)-6-(D-ribitylimino)-5,6-dihydrouracil + Iminoglycine + L-Methionine + 5'-Deoxyadenosine (R12161, EC 2.5.1.147). Catalysed by FO synthase: MJO55_20460.
Step 2: 5-Amino-5-(4-hydroxybenzyl)-6-(D-ribitylimino)-5,6-dihydrouracil => 7,8-Didemethyl-8-hydroxy-5-deazariboflavin. 5-Amino-5-(4-hydroxybenzyl)-6-(D-ribitylimino)-5,6-dihydrouracil + S-Adenosyl-L-methionine <=> 7,8-Didemethyl-8-hydroxy-5-deazariboflavin + Ammonia + L-Methionine + 5'-Deoxyadenosine (R12162, EC 4.3.1.32). Catalysed by FO synthase: MJO55_20460.
Step 3: New starting compound: (2S)-2-Phospholactate => (2S)-Lactyl-2-diphospho-5'-guanosine. (2S)-2-Phospholactate + GTP <=> (2S)-Lactyl-2-diphospho-5'-guanosine + Diphosphate (R09397, EC 2.7.7.68). Catalysed by 2-phospho-L-lactate/phosphoenolpyruvate guanylyltransferase: cofC (MJO55_09655).
Step 4: (2S)-Lactyl-2-diphospho-5'-guanosine + 7,8-Didemethyl-8-hydroxy-5-deazariboflavin => Coenzyme F420-0. 7,8-Didemethyl-8-hydroxy-5-deazariboflavin + (2S)-Lactyl-2-diphospho-5'-guanosine <=> Coenzyme F420-0 + GMP (R09398, EC 2.7.8.28). Catalysed by LPPG:FO 2-phospho-L-lactate transferase: cofD (MJO55_07470).
Step 5: Coenzyme F420-0 => Coenzyme F420-1. Coenzyme F420-0 + GTP + L-Glutamate <=> Coenzyme F420-1 + GDP + Orthophosphate (R09399, EC 6.3.2.31). Catalysed by dehydro coenzyme F420 reductase / coenzyme F420-0:L-glutamate ligase / coenzyme F420-1:gamma-L-glutamate ligase: MJO55_07465.
Step 6: Coenzyme F420-1 => Coenzyme F420. Coenzyme F420-1 + GTP + L-Glutamate <=> Coenzyme F420 + GDP + Orthophosphate (R09400, EC 6.3.2.34). Catalysed by dehydro coenzyme F420 reductase / coenzyme F420-0:L-glutamate ligase / coenzyme F420-1:gamma-L-glutamate ligase: MJO55_07465.

Formaldehyde assimilation, ribulose monophosphate pathway (module M00345, partly present):
Step 1: D-Ribulose 5-phosphate + Formaldehyde => D-arabino-Hex-3-ulose 6-phosphate. Reaction R05338. No gene is listed for this step.
Step 2: D-arabino-Hex-3-ulose 6-phosphate => D-Fructose 6-phosphate. Reaction R05339. No gene is listed for this step.
Step 3: D-Fructose 6-phosphate => D-Fructose 1,6-bisphosphate. ATP + D-Fructose 6-phosphate <=> ADP + D-Fructose 1,6-bisphosphate (R00756, EC 2.7.1.11). Catalysed by 6-phosphofructokinase 2: MJO55_08215; ATP-dependent phosphofructokinase / diphosphate-dependent phosphofructokinase: MJO55_09520.
Step 4: D-Fructose 1,6-bisphosphate <=> D-Glyceraldehyde 3-phosphate. D-Fructose 1,6-bisphosphate <=> Glycerone phosphate + D-Glyceraldehyde 3-phosphate (R01068, EC 4.1.2.13). Catalysed by fructose-bisphosphate aldolase, class I: MJO55_13145; fructose-bisphosphate aldolase, class II: fbaA (MJO55_02385), MJO55_07010.

Further reactions:
  Glycine => L-Serine. 5,10-Methylenetetrahydrofolate + Glycine + H2O <=> Tetrahydrofolate + L-Serine (R00945, EC 2.1.2.1). Catalysed by glycine hydroxymethyltransferase: MJO55_21060.
  2-Phospho-D-glycerate <=> Phosphoenolpyruvate. 2-Phospho-D-glycerate <=> Phosphoenolpyruvate + H2O (R00658, EC 4.2.1.11). Catalysed by enolase 1/2/3: eno (MJO55_21735).
  Phosphoenolpyruvate => Oxaloacetate. Orthophosphate + Oxaloacetate <=> H2O + Phosphoenolpyruvate + CO2 (R00345, EC 4.1.1.31). Catalysed by phosphoenolpyruvate carboxylase: ppc (MJO55_12260).
  Oxaloacetate => (S)-Malate. (S)-Malate + NAD+ <=> Oxaloacetate + NADH + H+ (R00342, EC 1.1.1.37). Catalysed by malate dehydrogenase: MJO55_14250.
  5,10-Methylenetetrahydromethanopterin => 5-Methyl-5,6,7,8-tetrahydromethanopterin. 5,10-Methylenetetrahydromethanopterin + Reduced coenzyme F420 <=> 5-Methyl-5,6,7,8-tetrahydromethanopterin + Coenzyme F420 (R04464, EC 1.5.98.2). Catalysed by 5,10-methylenetetrahydromethanopterin reductase: MJO55_01245.
  Acetate <=> Acetyl phosphate. ATP + Acetate <=> ADP + Acetyl phosphate (R00315, EC 2.7.2.1). Catalysed by acetate kinase: MJO55_02580.
  Acetyl phosphate <=> Acetyl-CoA. Acetyl-CoA + Orthophosphate <=> CoA + Acetyl phosphate (R00230, EC 2.3.1.8). Catalysed by phosphate acetyltransferase: pta (MJO55_02575).
  Acetate <=> Acetyl-CoA. ATP + Acetate + CoA <=> AMP + Diphosphate + Acetyl-CoA (R00235, EC 6.2.1.1). Catalysed by acetyl-CoA synthetase: MJO55_22760, acs (MJO55_24750), acsA (MJO55_05680).
  (2R)-3-Sulfolactate => 3-Sulfopyruvate. (2R)-3-Sulfolactate + NAD+ <=> 3-Sulfopyruvate + NADH + H+ (R07136, EC 1.1.1.37). Catalysed by malate dehydrogenase: MJO55_14250.
  D-Fructose 1,6-bisphosphate => D-Fructose 6-phosphate. D-Fructose 1,6-bisphosphate + H2O <=> D-Fructose 6-phosphate + Orthophosphate (R00762, EC 3.1.3.11). Catalysed by fructose-1,6-bisphosphatase II: glpX (MJO55_21030).
  L-Serine => 5,10-Methylenetetrahydromethanopterin. L-Serine + 5,6,7,8-Tetrahydromethanopterin <=> 5,10-Methylenetetrahydromethanopterin + Glycine + H2O (R09099, EC 2.1.2.1). Catalysed by glycine hydroxymethyltransferase: MJO55_21060.
  2-Phospho-D-glycerate <=> 3-Phospho-D-glycerate (R01518, EC 5.4.2.11). Catalysed by 2,3-bisphosphoglycerate-dependent phosphoglycerate mutase: MJO55_03300.
  Phosphoenolpyruvate => Enolpyruvoyl-2-diphospho-5'-guanosine. Phosphoenolpyruvate + GTP <=> Enolpyruvoyl-2-diphospho-5'-guanosine + Diphosphate (R12646, EC 2.7.7.105). Catalysed by 2-phospho-L-lactate/phosphoenolpyruvate guanylyltransferase: cofC.
  Enolpyruvoyl-2-diphospho-5'-guanosine + 7,8-Didemethyl-8-hydroxy-5-deazariboflavin => Dehydro coenzyme F420-0. Enolpyruvoyl-2-diphospho-5'-guanosine + 7,8-Didemethyl-8-hydroxy-5-deazariboflavin <=> GMP + Dehydro coenzyme F420-0 (R12648, EC 2.7.8.28). Catalysed by LPPG:FO 2-phospho-L-lactate transferase: cofD.
  Dehydro coenzyme F420-0 => Coenzyme F420-0. Coenzyme F420-0 + FMN <=> Dehydro coenzyme F420-0 + Reduced FMN (R12720, EC 1.3.8.17). Catalysed by dehydro coenzyme F420 reductase / coenzyme F420-0:L-glutamate ligase / coenzyme F420-1:gamma-L-glutamate ligase: MJO55_07465.
  Formate => CO2. Formate + NAD+ <=> H+ + CO2 + NADH (R00519, EC 1.17.1.9). Catalysed by formate dehydrogenase iron-sulfur subunit: MJO55_04670.
  Pyruvate => Phosphoenolpyruvate. ATP + Pyruvate + H2O <=> AMP + Phosphoenolpyruvate + Orthophosphate (R00199, EC 2.7.9.2). Catalysed by pyruvate, water dikinase: ppsA (MJO55_08150).
  Formaldehyde => Formate + Methanol. 2 Formaldehyde + H2O <=> Formate + Methanol (R00614, EC 1.2.98.1). Catalysed by formaldehyde dismutase / methanol dehydrogenase: mdo (MJO55_25005).
  S-(Hydroxymethyl)glutathione => S-Formylglutathione. S-(Hydroxymethyl)glutathione + NAD+ <=> S-Formylglutathione + NADH + H+ (R06983, EC 1.1.1.284). Catalysed by S-(hydroxymethyl)glutathione dehydrogenase / alcohol dehydrogenase: MJO55_23535.
  Methylamine => N-Methyl-L-glutamate. Methylamine + L-Glutamate <=> Ammonia + N-Methyl-L-glutamate (R01586, EC 2.1.1.21). Catalysed by methylamine---glutamate N-methyltransferase subunit A: MJO55_25105; methylamine---glutamate N-methyltransferase subunit B: MJO55_25110; methylamine---glutamate N-methyltransferase subunit C: MJO55_25115.
  Dimethylamine => Methylamine. Dimethylamine + H2O + Electron-transferring flavoprotein <=> Methylamine + Formaldehyde + Reduced electron-transferring flavoprotein (R01588, EC 1.5.8.1). Catalysed by dimethylamine/trimethylamine dehydrogenase: MJO55_07995.
  Trimethylamine => Dimethylamine. Trimethylamine + H2O + Electron-transferring flavoprotein <=> Dimethylamine + Formaldehyde + Reduced electron-transferring flavoprotein (R02511, EC 1.5.8.2). Catalysed by dimethylamine/trimethylamine dehydrogenase: MJO55_07995.

Compounds on the reference map, across all species:
CO2; Pyruvate; Acetyl-CoA; Acetate; Oxaloacetate; Glycine; Glyoxylate; Formate; L-Serine; Formaldehyde; Phosphoenolpyruvate; L-Tyrosine; D-Fructose 6-phosphate; Tetrahydrofolate; Glycerone phosphate; D-Glyceraldehyde 3-phosphate; Methanol; 5,10-Methylenetetrahydrofolate; (S)-Malate; Hydroxypyruvate; Glycerone; 3-Phospho-D-glycerate; D-Ribulose 5-phosphate; Methylamine; Acetyl phosphate; D-Xylulose 5-phosphate; CO; D-Glycerate; 2-Oxoadipate; D-Fructose 1,6-bisphosphate; Tyramine; Dimethylamine; Trimethylamine; Sulfoacetaldehyde; 2-Phospho-D-glycerate; Methanofuran; Coenzyme F420; Formylmethanofuran; O-Phospho-L-serine; S-Formylglutathione; N-Methyl-L-glutamate; Reduced coenzyme F420; Trimethylamine N-oxide; 5,6,7,8-Tetrahydromethanopterin; 5-Formyl-5,6,7,8-tetrahydromethanopterin; Methane; 3-Phosphonooxypyruvate; Coenzyme M; 2-(Methylthio)ethanesulfonate; 5,10-Methenyltetrahydromethanopterin; L-Malyl-CoA; 5,10-Methylenetetrahydromethanopterin; 5-Methyl-5,6,7,8-tetrahydromethanopterin; Coenzyme B; 5-Amino-6-(1-D-ribitylamino)uracil; Coenzyme M 7-mercaptoheptanoylthreonine-phosphate heterodisulfide; 3-Sulfopyruvate; D-arabino-Hex-3-ulose 6-phosphate; (2R)-O-Phospho-3-sulfolactate; (2R)-3-Sulfolactate; S-(Hydroxymethyl)glutathione; (R)-(Homo)2-citrate; 2-Oxopimelate; 2-Oxosuberate; 7-Oxoheptanoic acid; 7-Mercaptoheptanoic acid; 7-Mercaptoheptanoylthreonine; (-)-threo-Iso(homo)2-citrate; (R)-(Homo)3-citrate; (-)-threo-Iso(homo)3-citrate; 5-Methyl-H4SPT; Tetrahydrosarcinapterin; Coenzyme F420-3; Coenzyme F420-1; Coenzyme F420-0; 7,8-Didemethyl-8-hydroxy-5-deazariboflavin; (2S)-Lactyl-2-diphospho-5'-guanosine; (2S)-2-Phospholactate; cis-(Homo)2-aconitate; cis-(Homo)3-aconitate; gamma-Glutamyltyramine; (5-Formylfuran-3-yl)methyl phosphate; [5-(Aminomethyl)furan-3-yl]methyl phosphate; [5-(Aminomethyl)furan-3-yl]methyl diphosphate; (4-{4-[2-(gamma-L-Glutamylamino)ethyl]phenoxymethyl}furan-2-yl)methanamine; 5-Amino-5-(4-hydroxybenzyl)-6-(D-ribitylimino)-5,6-dihydrouracil; Dehydro coenzyme F420-0; Enolpyruvoyl-2-diphospho-5'-guanosine

Modules complete in this genome:
  Serine biosynthesis, glycerate-3P => serine (M00020)

Related pathways:
  Glycolysis / Gluconeogenesis; Pentose phosphate pathway; Glycine, serine and threonine metabolism; Lysine biosynthesis; Glyoxylate and dicarboxylate metabolism; Other carbon fixation pathways; Riboflavin metabolism; Folate biosynthesis; Nitrogen metabolism; Sulfur metabolism
